Sobic.002G272900 targets
Sorghum bicolor, PlantRegMap

Method: promoter scan with the factor's binding motif, no further support

Genes with the motif in their promoter (394):
Sobic.001G009000, Sobic.001G016050, Sobic.001G044000, Sobic.001G050300, Sobic.001G059600, Sobic.001G082300, Sobic.001G106600, Sobic.001G110250, Sobic.001G112300, Sobic.001G145700, Sobic.001G154700, Sobic.001G161100, Sobic.001G175100, Sobic.001G179500, Sobic.001G180800, Sobic.001G192400, Sobic.001G200000, Sobic.001G200200, Sobic.001G219700, Sobic.001G235200, Sobic.001G237000, Sobic.001G238800, Sobic.001G248000, Sobic.001G262000, Sobic.001G285000,
Sobic.001G294000, Sobic.001G295600, Sobic.001G308000, Sobic.001G309800, Sobic.001G318300, Sobic.001G323000, Sobic.001G328350, Sobic.001G328650, Sobic.001G335300, Sobic.001G345000, Sobic.001G346401, Sobic.001G346600, Sobic.001G362001, Sobic.001G367800, Sobic.001G370100, Sobic.001G376100, Sobic.001G382332, Sobic.001G386900, Sobic.001G396900, Sobic.001G441600, Sobic.001G443100, Sobic.001G461600, Sobic.001G462500, Sobic.001G464900, Sobic.001G478500,
Sobic.001G478800, Sobic.001G494100, Sobic.001G507900, Sobic.001G521800, Sobic.001G535000, Sobic.001G542800, Sobic.002G023100, Sobic.002G026150, Sobic.002G029200, Sobic.002G030900, Sobic.002G040100, Sobic.002G040400, Sobic.002G041366, Sobic.002G044900, Sobic.002G048900, Sobic.002G050100, Sobic.002G053000, Sobic.002G053600, Sobic.002G062700, Sobic.002G086500, Sobic.002G087700, Sobic.002G103800, Sobic.002G108500, Sobic.002G109900, Sobic.002G111200,
Sobic.002G119000, Sobic.002G123800, Sobic.002G123900, Sobic.002G136600, Sobic.002G147100, Sobic.002G148350, Sobic.002G149300, Sobic.002G152400, Sobic.002G158300, Sobic.002G158600, Sobic.002G177800, Sobic.002G179100, Sobic.002G199000, Sobic.002G208500, Sobic.002G208700, Sobic.002G231800, Sobic.002G236700, Sobic.002G238100, Sobic.002G262100, Sobic.002G278000, Sobic.002G280950, Sobic.002G285300, Sobic.002G285450, Sobic.002G287750, Sobic.002G291000,
Sobic.002G299600, Sobic.002G304000, Sobic.002G349900, Sobic.002G352401, Sobic.002G359000, Sobic.002G361200, Sobic.002G368700, Sobic.002G371800, Sobic.002G375000, Sobic.002G376600, Sobic.002G385500, Sobic.002G394433, Sobic.002G401800, Sobic.002G405600, Sobic.002G406600, Sobic.002G415100, Sobic.002G421700, Sobic.002G427500, Sobic.002G428700, Sobic.003G006000, Sobic.003G017500, Sobic.003G035400, Sobic.003G037300, Sobic.003G038901, Sobic.003G053200,
Sobic.003G061500, Sobic.003G069400, Sobic.003G071700, Sobic.003G075400, Sobic.003G083900, Sobic.003G092033, Sobic.003G125751, Sobic.003G125900, Sobic.003G129300, Sobic.003G130200, Sobic.003G142800, Sobic.003G143000, Sobic.003G144100, Sobic.003G148000, Sobic.003G169800, Sobic.003G170100, Sobic.003G178400, Sobic.003G185500, Sobic.003G202500, Sobic.003G205600, Sobic.003G205801, Sobic.003G214500, Sobic.003G216100, Sobic.003G222400, Sobic.003G226500,
Sobic.003G227401, Sobic.003G233266, Sobic.003G249200, Sobic.003G276750, Sobic.003G307500, Sobic.003G309900, Sobic.003G323400, Sobic.003G334500, Sobic.003G335700, Sobic.003G335900, Sobic.003G342200, Sobic.003G346200, Sobic.003G383900, Sobic.003G387400, Sobic.003G388400, Sobic.003G394801, Sobic.003G404400, Sobic.003G414500, Sobic.003G416000, Sobic.003G418900, Sobic.003G419000, Sobic.003G423600, Sobic.003G424300, Sobic.003G444800, Sobic.004G010101,
Sobic.004G031900, Sobic.004G036300, Sobic.004G039200, Sobic.004G046100, Sobic.004G046900, Sobic.004G051900, Sobic.004G061600, Sobic.004G082000, Sobic.004G087432, Sobic.004G091500, Sobic.004G092600, Sobic.004G094150, Sobic.004G095700, Sobic.004G096700, Sobic.004G097800, Sobic.004G102301, Sobic.004G144050, Sobic.004G160000, Sobic.004G161100, Sobic.004G176400, Sobic.004G176500, Sobic.004G187000, Sobic.004G190500, Sobic.004G195000, Sobic.004G197000,
Sobic.004G203301, Sobic.004G211301, Sobic.004G211400, Sobic.004G225600, Sobic.004G243000, Sobic.004G250900, Sobic.004G273500, Sobic.004G280401, Sobic.004G281500, Sobic.004G299700, Sobic.004G303400, Sobic.004G324300, Sobic.004G331900, Sobic.004G332500, Sobic.004G350300, Sobic.004G355700, Sobic.004G357300, Sobic.005G034400, Sobic.005G042600, Sobic.005G046400, Sobic.005G057500, Sobic.005G059800, Sobic.005G064000, Sobic.005G077750, Sobic.005G079300,
Sobic.005G094001, Sobic.005G105500, Sobic.005G110544, Sobic.005G119001, Sobic.005G120400, Sobic.005G124400, Sobic.005G126501, Sobic.005G127200, Sobic.005G131700, Sobic.005G139300, Sobic.005G166700, Sobic.005G168700, Sobic.005G172000, Sobic.005G172100, Sobic.005G182800, Sobic.005G191200, Sobic.005G195100, Sobic.005G196566, Sobic.005G198500, Sobic.005G215200, Sobic.005G226350, Sobic.006G004100, Sobic.006G006700, Sobic.006G013200, Sobic.006G014900,
Sobic.006G021500, Sobic.006G021600, Sobic.006G036700, Sobic.006G055300, Sobic.006G064500, Sobic.006G077050, Sobic.006G103000, Sobic.006G107200, Sobic.006G121900, Sobic.006G123700, Sobic.006G155150, Sobic.006G164500, Sobic.006G165300, Sobic.006G177100, Sobic.006G199601, Sobic.006G201900, Sobic.006G203800, Sobic.006G208400, Sobic.006G218850, Sobic.006G222700, Sobic.006G230800, Sobic.006G250600, Sobic.006G258400, Sobic.006G270700, Sobic.006G271600,
Sobic.006G278800, Sobic.006G280400, Sobic.007G005900, Sobic.007G040900, Sobic.007G063500, Sobic.007G071300, Sobic.007G076000, Sobic.007G078800, Sobic.007G086100, Sobic.007G086200, Sobic.007G090421, Sobic.007G093900, Sobic.007G105800, Sobic.007G106050, Sobic.007G116950, Sobic.007G132100, Sobic.007G146300, Sobic.007G147200, Sobic.007G161800, Sobic.007G163100, Sobic.007G177000, Sobic.007G183600, Sobic.007G191200, Sobic.007G201600, Sobic.007G216401,
Sobic.008G003800, Sobic.008G005400, Sobic.008G011800, Sobic.008G013700, Sobic.008G030000, Sobic.008G030400, Sobic.008G035600, Sobic.008G040201, Sobic.008G047200, Sobic.008G047900, Sobic.008G056350, Sobic.008G061500, Sobic.008G065700, Sobic.008G074150, Sobic.008G088806, Sobic.008G092866, Sobic.008G096200, Sobic.008G098230, Sobic.008G098400, Sobic.008G123400, Sobic.008G131300, Sobic.008G137300, Sobic.008G141501, Sobic.008G149000, Sobic.008G149500,
Sobic.008G159400, Sobic.008G165266, Sobic.008G166000, Sobic.008G169400, Sobic.008G186800, Sobic.008G190100, Sobic.009G001900, Sobic.009G006700, Sobic.009G019200, Sobic.009G019301, Sobic.009G024650, Sobic.009G030701, Sobic.009G041600, Sobic.009G072600, Sobic.009G093301, Sobic.009G097000, Sobic.009G098150, Sobic.009G098601, Sobic.009G121100, Sobic.009G138800, Sobic.009G140500, Sobic.009G156800, Sobic.009G175700, Sobic.009G195100, Sobic.009G209900,
Sobic.009G217300, Sobic.009G225900, Sobic.009G249200, Sobic.009G254700, Sobic.010G002500, Sobic.010G010700, Sobic.010G011300, Sobic.010G018100, Sobic.010G020700, Sobic.010G036100, Sobic.010G054900, Sobic.010G059300, Sobic.010G059800, Sobic.010G066601, Sobic.010G067200, Sobic.010G097700, Sobic.010G098700, Sobic.010G109200, Sobic.010G110700, Sobic.010G111500, Sobic.010G112401, Sobic.010G123300, Sobic.010G150700, Sobic.010G156000, Sobic.010G156500,
Sobic.010G176550, Sobic.010G186400, Sobic.010G191750, Sobic.010G196400, Sobic.010G205200, Sobic.010G205300, Sobic.010G209900, Sobic.010G210000, Sobic.010G227300, Sobic.010G228200, Sobic.010G228300, Sobic.010G238400, Sobic.010G246900, Sobic.010G248700, Sobic.010G264450, Sobic.010G266200, Sobic.010G266800, Sobic.010G277000, Sobic.K042700
